D-ribose degradation in Streptomyces parvus

Class: Carbohydrate metabolism. Proteins placed by automatic annotation (unreviewed entries).

Sub-pathway: D-ribose 5-phosphate from beta-D-ribopyranose
Step 1 of 2: D-ribose pyranase (EC 5.4.99.62). Genes: rbsD (FY004_22695, A0A5D4J0I8)
  beta-D-ribopyranose = beta-D-ribofuranose [RHEA:25432]
Step 2 of 2: ribokinase (EC 2.7.1.15). Genes: rbsK (FY004_22700, A0A5D4IYJ3), rbsK (FY004_15885, A0A5D4JHG2)
  D-ribose + ATP = D-ribose 5-phosphate + ADP + H(+) [RHEA:13697]
